Organism: Methylogaea oryzae E10, genome GCF_019669985.1 (Gammaproteobacteria); 4 of 4 orthologous groups of one pathway present.

- SerA, Phosphoglycerate dehydrogenase (COG0111; EC 1.1.1.95): K5607_RS10170 (WP_221046953.1, 391 aa)
- SerC, Phosphoserine aminotransferase (COG1932; EC 2.6.1.52): K5607_RS03175 (WP_221048169.1, 382 aa)
- SerB, Phosphoserine phosphatase (COG0560; EC 3.1.3.3): K5607_RS03170 (WP_221048168.1, 218 aa), K5607_RS10445 (WP_221046983.1, 228 aa)
- GlyA, Glycine/serine hydroxymethyltransferase (COG0112; EC 2.1.2.1): K5607_RS06510 (WP_221048576.1, 417 aa)

Pathway or system: Serine biosynthesis.
